Protein homeostasis > ubiquitin-proteasome system > N-degron pathways > Pro/N-degron pathway > GID ubiquitination complex > deubiquitinase component (GID6/UBP14)
Pisum sativum, MapMan bin assignment (PLAZA 5.0)

Identifier: 19.2.1.3.1.6
Parent bin: Protein homeostasis > ubiquitin-proteasome system > N-degron pathways > Pro/N-degron pathway > GID ubiquitination complex

Genes assigned to this bin (1):
- Psat5g247520
